Organism: Trifolium pratense
Source: MapMan bin assignment (PLAZA 5.0)

Genes assigned to this bin (2):
- TPR.G18971
- TPR.G22023

MapMan bin: Protein biosynthesis > mRNA quality control > NMD Nonsense-Mediated Decay > SMG1C protein kinase complex > component SMG9
Identifier: 17.3.2.2.3
Parent bin: Protein biosynthesis > mRNA quality control > NMD Nonsense-Mediated Decay > SMG1C protein kinase complex
